# Lactococcus lactis IPLA641

Carbohydrate-active enzymes of this genome, by CAZy family (locus or protein name [GenBank protein]).
Taxonomy ID: 1358
Lineage: cellular organisms; Bacteria; Bacillati; Bacillota; Bacilli; Lactobacillales; Streptococcaceae; Lactococcus
Glycoside Hydrolases (GH) in 42 proteins; GlycosylTransferases (GT) in 37 proteins; Carbohydrate Esterases (CE) in 5 proteins; Auxiliary Activitys (AA) in 1 proteins; Carbohydrate-Binding Modules (CBM) in 8 proteins

GH1 (8): D6116_000942 [XQO26639.1]; D6116_002149 [XQO27776.1]; D6116_002415 (LacG) [XQO25724.1]; D6116_000971 [XQO26668.1]; D6116_000687 [XQO26403.1]; D6116_001510 [XQO27179.1]; D6116_001904 [XQO27539.1]; D6116_001025 [XQO26717.1]
GH2 (1): D6116_000355 [XQO26092.1]
GH3 (1): D6116_001865 [XQO27503.1]
GH8 (1): D6116_001090 [XQO26776.1]
GH13 (5): D6116_000680 [XQO26396.1]; D6116_000939 [XQO26637.1]; D6116_000679 [XQO26395.1]; D6116_001146 [XQO26829.1]; D6116_000677 [XQO26393.1]
GH18+CBM5 (1): D6116_000388 [XQO26123.1]
GH20 (1): D6116_000938 [XQO26636.1]
GH23 (1): D6116_001738 [XQO27397.1]
GH25 (1): D6116_001265 [XQO26943.1]
GH25+CBM50+CBM50 (1): D6116_000265 [XQO26004.1]
GH32 (1): D6116_001655 [XQO27318.1]
GH38 (1): D6116_000934 [XQO26632.1]
GH43+CBM91 (1): D6116_000922 [XQO26620.1]
GH65 (2): D6116_001891 [XQO27527.1]; D6116_000681 [XQO26397.1]
GH67 (1): D6116_001092 [XQO26778.1]
GH73 (2): D6116_001012 [XQO26704.1]; D6116_000425 [XQO26149.1]
GH73+CBM50+CBM50+CBM50 (2): D6116_001827 [XQO27466.1]; D6116_002051 [XQO27682.1]
GH77 (1): D6116_001629 [XQO27297.1]
GH92 (1): D6116_000931 [XQO26629.1]
GH113 (1): D6116_001020 [XQO26712.1]
GH115 (1): D6116_001089 [XQO26775.1]
GH125 (1): D6116_000933 [XQO26631.1]
GH170 (2): D6116_001275 [XQO26953.1]; D6116_002153 [XQO27780.1]
GHnc (1): D6116_000522 [XQO26243.1]
GT1 (4): D6116_002457 (fragment) [XQO27924.1]; D6116_002507 (fragment) [XQO27970.1]; D6116_002506 (fragment) [XQO27969.1]; D6116_002458 (fragment) [XQO27925.1]
GT2 (13): D6116_001131 [XQO26815.1]; D6116_002111 [XQO27738.1]; D6116_002220 [XQO27844.1]; D6116_001347 [XQO27024.1]; D6116_002203 [XQO27828.1]; D6116_002112 [XQO27739.1]; D6116_002121 [XQO27748.1]; D6116_002109 [XQO27736.1]; D6116_001455 [XQO27125.1]; D6116_001675 [XQO27336.1]; D6116_002115 [XQO27742.1]; D6116_002117 [XQO27744.1]; D6116_002106 [XQO27733.1]
GT4 (10): D6116_002462 [XQO27929.1]; D6116_002459 [XQO27926.1]; D6116_002511 [XQO27974.1]; D6116_002464 [XQO27931.1]; D6116_000975 (Asp1) [XQO26670.1]; D6116_000144 [XQO25885.1]; D6116_002508 [XQO27971.1]; D6116_002122 [XQO27749.1]; D6116_002513 [XQO27976.1]; D6116_000145 [XQO25886.1]
GT4+GT4 (1): D6116_002124 [XQO27751.1]
GT5 (1): D6116_001626 (GlgA) [XQO27294.1]
GT28 (1): D6116_000840 (MurG) [XQO26543.1]
GT35 (1): D6116_001625 [XQO27293.1]
GT51 (3): D6116_000172 [XQO25912.1]; D6116_001935 [XQO27570.1]; D6116_001825 [XQO27464.1]
GT119 (3): D6116_001686 [XQO27347.1]; D6116_001429 [XQO27104.1]; D6116_001438 [XQO27112.1]
CE4 (3): D6116_001091 [XQO26777.1]; D6116_002039 [XQO27671.1]; D6116_001674 [XQO27335.1]
CE7 (1): D6116_001019 [XQO26711.1]
CE9 (1): D6116_001040 (NagA) [XQO26732.1]
AA10 (1): D6116_000387 [XQO26122.1]
CBM34+GH13 (2): D6116_001624 [XQO27292.1]; D6116_000676 [XQO26392.1]
CBM48+GH13 (1): D6116_002183 [XQO27809.1]